MapMan bin: Cell wall organisation > cellulose > cellulose-hemicellulose network assembly > regulatory protein *(KOB1/2/3)
Species: Solanum tuberosum
Database: MapMan bin assignment (Mercator4 v7, UniTato)
Identifier: 21.1.2.3
Parent bin: Cell wall organisation > cellulose > cellulose-hemicellulose network assembly

Genes assigned to this bin (7):
- Soltu.DM.01G016490
- Soltu.DM.01G026190
- Soltu.DM.06G001690
- Soltu.DM.06G006420
- Soltu.DM.09G013690
- Soltu.DM.10G028230
- Sotub12g017580
